A KEGG organism pathway
Organism: Plasmodium reichenowi (Eukaryotes > Protists > Alveolates > Apicomplexans)
The steps and any description are KEGG's general ones. This genome's genes are matched to them by orthology.

[Genes]
- PRSY57_1458300: ATP-dependent RNA helicase DBP5 [K18655; EC 5.6.2.7]
- PRSY57_0913100: SUMO-conjugating enzyme UBC9, putative [K10577]
- PRSY57_1230000: protein transport protein SEC13, putative [K14004]
- PRSY57_0403200: putative membrane protein [K20724]
- PRSY57_0811800: karyopherin alpha [K15042]
- PRSY57_0814500: importin beta, putative [K14293]
- PRSY57_0626100: transportin [K18752]
- PRSY57_0523100: karyopherin beta [K20222]
- PRSY57_0704200: importin-7, putative [K20223]
- PRSY57_0302200: exportin-1, putative [K14290]
- PRSY57_0930800: hypothetical protein [K18423]
- PRSY57_1314900: exportin-1, putative [K14288]
- PRSY57_0908200: Ran-binding protein, putative [K18460]
- PRSY57_1116100: GTP-binding nuclear protein RAN/TC4, putative [K07936]
- PRSY57_0413000: nuclear cap-binding protein, putative [K12883]
- PRSY57_0726100: 60S ribosomal export protein NMD3, putative [K07562]
- PRSY57_1405300: RNA-binding protein, putative [K12876]
- PRSY57_0722400: mago nashi protein-like protein [K12877]
- PRSY57_0419900: eukaryotic initiation factor, putative [K13025; EC 5.6.2.7]
- PRSY57_0614400: RNA and export factor binding protein, putative [K12881]
- PRSY57_1004900: putative regulator of nonsense transcripts [K14326; EC 5.6.2.5, 5.6.2.3]
- PRSY57_0923800: hypothetical protein [K14327]
- PRSY57_0002500: ATP-dependent RNA helicase UAP56 [K12812; EC 5.6.2.7]
- PRSY57_1208300: hypothetical protein [K14294]

The pathway described above: Nucleocytoplasmic transport - Plasmodium reichenowi
KEGG pathway prei03013
Class: Genetic Information Processing > Translation
